Longevity regulating pathway - Arvicola amphibius (Eurasian water vole)
KEGG pathway aamp04211
Organism: Arvicola amphibius (Eurasian water vole) (Eukaryotes > Animals > Mammals > Rodents)
Derived from the reference map by orthology, which does not show that the pathway is active here.
Class: Organismal Systems > Aging

Regulation of longevity depends on genetic and environmental factors. Caloric restriction (CR), that is limiting food intake, is recognized in mammals as the best characterized and most reproducible strategy for extending lifespan. Four pathways have been implicated in mediating the CR effect. These are the insulin like growth factor (IGF-1)/insulin signaling pathway, the sirtuin pathway, the adenosine monophosphate (AMP) activated protein kinase (AMPK) pathway and the target of rapamycin (TOR) pathway. The collective response of these pathways to CR is believed to promote cellular fitness and ultimately longevity via activation of autophagy, stress defense mechanisms, and survival pathways while attenuating proinflammatory mediators and cellular growth. Furthermore, there is evidence supporting that life span extension can be achieved with pharmacologic agents that mimic the effects of caloric restriction, such as rapamycin, via mTOR signaling blockade, resveratrol, by activating SIRT1 activity, and metformin, which seems to be a robust stimulator of AMPK activity. As an aging suppressor, Klotho is an important molecule in aging processes and its overexpression results in longevity.

## Interactions and regulation (reference wiring, genes placed by orthology)
* Kl inhibits Insr and Irs1 group (Irs1, Irs2, Irs4, 119824895 [IRS3]).
* Insr activates Irs1 group.
* Irs1 group activates Pik3cb group (Pik3cb, Pik3cd, Pik3ca, Pik3r1, Pik3r2, 119817743 [PIK3R1_2_3]).
* Pik3cb group activates Phosphatidylinositol-3,4,5-trisphosphate.
* Phosphatidylinositol-3,4,5-trisphosphate activates Akt1/Akt2/Akt3.
* Akt1/Akt2/Akt3 activates Adcy1 group (Adcy1, Adcy2, Adcy3, Adcy4, Adcy5, Adcy6, Adcy7, Adcy8, Adcy9).
* Akt1/Akt2/Akt3 activates Mtor/Rptor/Akt1s1 by phosphorylation.
* Akt1/Akt2/Akt3 inhibits the complex of Tsc2 + Tsc1.
* Akt1/Akt2/Akt3 inhibits Foxo1/Foxo3 by phosphorylation.
* Adcy1 group activates 3',5'-Cyclic AMP.
* 3',5'-Cyclic AMP activates Prkacb/Prkaca.
* Prkacb/Prkaca inhibits Foxo1/Foxo3 by phosphorylation.
* Prkacb/Prkaca induces expression of Ehmt1/Ehmt2.
* Foxo1/Foxo3 induces expression of Sod2, Cat and Atg5.
* The complex of Tsc2 + Tsc1 inhibits Rheb.
* Rheb activates Mtor/Rptor/Akt1s1.
* Mtor/Rptor/Akt1s1 activates Rps6kb1/Rps6kb2 by phosphorylation.
* Mtor/Rptor/Akt1s1 inhibits the complex of Ulk1 + Rb1cc1 + Atg13 + Atg101 and Eif4ebp1 by phosphorylation.
* Eif4ebp1 inhibits Eif4e group (Eif4e, Eif4e1b, Eif4e2, 119805270 [EIF4E], 119805282 [EIF4E], 119826625 [EIF4E]).
* Ins activates Insr.
* Igf1 activates Igf1r.
* Igf1r activates Hras group (Hras, Kras, Nras, 119804230 [KRAS]).
* Hras group activates Pik3cb group.
* Kl inhibits Igf1r.
* Sirolimus activates Mtor/Rptor/Akt1s1.
* Adipoq activates Adipor2/Adipor1.
* Adipor2/Adipor1 activates Appl1.
* Appl1 activates Calcium cation.
* Calcium cation activates Camkk2.
* Camkk2 activates Prkaa1 group (Prkaa1, Prkaa2, Prkab2, Prkab1, Prkag2, Prkag3, Prkag1) and Camk4 by phosphorylation.
* Prkaa1 group activates the complex of Tsc2 + Tsc1 by phosphorylation.
* Prkaa1 group activates NAD+.
* Prkaa1 group inhibits Mtor/Rptor/Akt1s1.
* Prkaa1 group activates Foxo1/Foxo3.
* NAD+ activates Sirt1.
* Sirt1 activates Ppargc1a and Foxo1/Foxo3.
* Sirt1 inhibits Bax, Tp53/119818608 [TP53], Nfkb1/Rela and Pparg.
* Camk4 indirectly induces expression of Ppargc1a.
* Metformin indirectly activates Prkaa1 group.
* Metformin indirectly inhibits Mtor/Rptor/Akt1s1.
* AMP indirectly activates Stk11.
* Stk11 activates Prkaa1 group by phosphorylation.
* Tp53/119818608 [TP53] induces expression of Sesn3/Sesn1/Sesn2.
* Sesn3/Sesn1/Sesn2 activates Prkaa1 group.
* Resveratrol indirectly activates Sirt1.

## Genes
* Pik3cb (119810503): phosphatidylinositol 4,5-bisphosphate 3-kinase catalytic subunit beta isoform isoform X1 [K00922; EC 2.7.1.153]
* Pik3cd (119816315): phosphatidylinositol 4,5-bisphosphate 3-kinase catalytic subunit delta isoform isoform X1 [K00922; EC 2.7.1.153]
* Pik3ca (119826317): LOW QUALITY PROTEIN: phosphatidylinositol 4,5-bisphosphate 3-kinase catalytic subunit alpha isoform [K00922; EC 2.7.1.153]
* Bax (119802627): apoptosis regulator BAX isoform X1 [K02159]
* Nfkb1 (119801102): nuclear factor NF-kappa-B p105 subunit isoform X1 [K02580]
* Pik3r1 (119808979): phosphatidylinositol 3-kinase regulatory subunit alpha isoform X1 [K02649]
* Pik3r2 (119812102): phosphatidylinositol 3-kinase regulatory subunit beta [K02649]
* 119817743: phosphoinositide-3-kinase regulatory subunit alpha/beta/delta [K02649]
* Hras (119800249): GTPase HRas isoform X1 [K02833]
* Eif4e (119801210): eukaryotic translation initiation factor 4E [K03259]
* 119805270: LOW QUALITY PROTEIN: eukaryotic translation initiation factor 4E-like [K03259]
* 119805282: LOW QUALITY PROTEIN: eukaryotic translation initiation factor 4E-like [K03259]
* Eif4e1b (119817130): eukaryotic translation initiation factor 4E type 1B [K03259]
* Eif4e2 (119820579): eukaryotic translation initiation factor 4E type 2 isoform X1 [K03259]
* 119826625: eukaryotic translation initiation factor 4E-like [K03259]
* Cat (119815810): catalase [K03781; EC 1.11.1.6]
* Prkacb (119800975): LOW QUALITY PROTEIN: cAMP-dependent protein kinase catalytic subunit beta [K04345; EC 2.7.11.11]
* Prkaca (119802004): cAMP-dependent protein kinase catalytic subunit alpha [K04345; EC 2.7.11.11]
* Atf4 (119822546): cyclic AMP-dependent transcription factor ATF-4 [K04374]
* Atf2 (119819075): cyclic AMP-dependent transcription factor ATF-2 isoform X1 [K04450]
* Tp53 (119813419): cellular tumor antigen p53 [K04451]
* 119818608: cellular tumor antigen p53-like [K04451]
* Akt1 (119818643): RAC-alpha serine/threonine-protein kinase isoform X1 [K04456; EC 2.7.11.1]
* Akt2 (119820487): RAC-beta serine/threonine-protein kinase [K04456; EC 2.7.11.1]
* Akt3 (119827246): RAC-gamma serine/threonine-protein kinase isoform X1 [K04456; EC 2.7.11.1]
* Ins (119805421): insulin [K04526]
* Insr (119825604): insulin receptor isoform X1 [K04527; EC 2.7.10.1]
* Sod2 (119821107): superoxide dismutase [Mn], mitochondrial [K04564; EC 1.15.1.1]
* Rps6kb1 (119813254): ribosomal protein S6 kinase beta-1 isoform X1 [K04688; EC 2.7.11.1]
* Rps6kb2 (119814876): ribosomal protein S6 kinase beta-2 isoform X1 [K04688; EC 2.7.11.1]
* Rela (119803437): transcription factor p65 isoform X1 [K04735]
* Igf1r (119802616): insulin-like growth factor 1 receptor [K05087; EC 2.7.10.1]
* Igf1 (119803277): insulin-like growth factor I isoform X1 [K05459]
* Camk4 (119814676): calcium/calmodulin-dependent protein kinase type IV [K05869; EC 2.7.11.17]
* Creb1 (119820446): cyclic AMP-responsive element-binding protein 1 isoform X1 [K05870]
* Irs2 (119813278): insulin receptor substrate 2 [K07187]
* Prkaa1 (119810200): 5'-AMP-activated protein kinase catalytic subunit alpha-1 isoform X1 [K07198; EC 2.7.11.31]
* Prkaa2 (119816370): 5'-AMP-activated protein kinase catalytic subunit alpha-2 isoform X1 [K07198; EC 2.7.11.31]
* Prkab2 (119801352): 5'-AMP-activated protein kinase subunit beta-2 isoform X1 [K07199]
* Prkab1 (119825157): 5'-AMP-activated protein kinase subunit beta-1 [K07199]
* Prkag2 (119806497): 5'-AMP-activated protein kinase subunit gamma-2 isoform X1 [K07200]
* Prkag3 (119820999): 5'-AMP-activated protein kinase subunit gamma-3 [K07200]
* Prkag1 (119822790): 5'-AMP-activated protein kinase subunit gamma-1 isoform X1 [K07200]
* Foxo1 (119826452): forkhead box protein O1 [K07201]
* Ppargc1a (119809862): peroxisome proliferator-activated receptor gamma coactivator 1-alpha isoform X1 [K07202]
* Mtor (119816408): serine/threonine-protein kinase mTOR [K07203; EC 2.7.11.1]
* Rptor (119813137): LOW QUALITY PROTEIN: regulatory-associated protein of mTOR [K07204]
* Eif4ebp1 (119813700): eukaryotic translation initiation factor 4E-binding protein 1 [K07205]
* Tsc1 (119818627): hamartin isoform X1 [K07206]
* Tsc2 (119811857): tuberin isoform X1 [K07207]
* Rheb (119807890): GTP-binding protein Rheb [K07208]
* Adipoq (119825358): adiponectin [K07296]
* Adipor2 (119806260): adiponectin receptor protein 2 [K07297]
* Adipor1 (119827577): adiponectin receptor protein 1 [K07297]
* Stk11 (119813272): serine/threonine-protein kinase STK11 isoform X1 [K07298; EC 2.7.11.1]
* Camkk2 (119824700): calcium/calmodulin-dependent protein kinase kinase 2 isoform X1 [K07359; EC 2.7.11.17]
* 119804230: GTPase KRas [K07827]
* Kras (119806318): GTPase KRas isoform X1 [K07827]
* Nras (119801497): GTPase NRas [K07828]
* Adcy1 (119800365): adenylate cyclase type 1 [K08041; EC 4.6.1.1]
* Adcy2 (119809754): adenylate cyclase type 2 [K08042; EC 4.6.1.1]
* Adcy3 (119807554): adenylate cyclase type 3 isoform X1 [K08043; EC 4.6.1.1]
* Adcy4 (119800380): adenylate cyclase type 4 [K08044; EC 4.6.1.1]
* Adcy5 (119824190): adenylate cyclase type 5 [K08045; EC 4.6.1.1]
* Adcy6 (119822579): adenylate cyclase type 6 isoform X1 [K08046; EC 4.6.1.1]
* Adcy7 (119801694): adenylate cyclase type 7 isoform X1 [K08047; EC 4.6.1.1]
* Adcy8 (119823121): adenylate cyclase type 8 isoform X1 [K08048; EC 4.6.1.1]
* Adcy9 (119811771): adenylate cyclase type 9 isoform X1 [K08049; EC 4.6.1.1]
* Atg13 (119814258): autophagy-related protein 13 isoform X1 [K08331]
* Atg5 (119821318): autophagy-related protein 5 [K08339]
* Pparg (119807937): peroxisome proliferator-activated receptor gamma isoform X1 [K08530]
* Appl1 (119827895): LOW QUALITY PROTEIN: DCC-interacting protein 13-alpha [K08733]
* Creb5 (119807891): cyclic AMP-responsive element-binding protein 5 [K09047]
* Creb3l4 (119801303): cyclic AMP-responsive element-binding protein 3-like protein 4 [K09048]
* Creb3l2 (119806715): cyclic AMP-responsive element-binding protein 3-like protein 2 isoform X1 [K09048]
* Creb3l1 (119814789): cyclic AMP-responsive element-binding protein 3-like protein 1 isoform X1 [K09048]
* Creb3l3 (119821362): cyclic AMP-responsive element-binding protein 3-like protein 3 [K09048]
* Creb3 (119826298): cyclic AMP-responsive element-binding protein 3 [K09048]
* Atf6b (119822471): cyclic AMP-dependent transcription factor ATF-6 beta isoform X1 [K09049]
* Foxo3 (119820620): forkhead box protein O3 [K09408]
* Sesn3 (119810229): sestrin-3 [K10141]
* Sesn1 (119821643): sestrin-1 isoform X1 [K10141]
* Sirt1 (119822232): NAD-dependent protein deacetylase sirtuin-1 isoform X1 [K11411; EC 2.3.1.286]
* Ehmt1 (119818898): histone-lysine N-methyltransferase EHMT1 isoform X1 [K11420; EC 2.1.1.355]
* Ehmt2 (119822462): histone-lysine N-methyltransferase EHMT2 isoform X1 [K11420; EC 2.1.1.355]
* Kl (119824384): klotho [K14756; EC 3.2.1.31]
* Irs1 (119820738): insulin receptor substrate 1 [K16172]
* Akt1s1 (119802583): proline-rich AKT1 substrate 1 isoform X1 [K16184]
* 119824895: insulin receptor substrate 1-like [K17445]
* Irs4 (119805566): LOW QUALITY PROTEIN: insulin receptor substrate 4 [K17446]
* Rb1cc1 (119826166): RB1-inducible coiled-coil protein 1 isoform X1 [K17589]
* Atg101 (119823995): autophagy-related protein 101 [K19730]
* Sesn2 (119816499): sestrin-2 isoform X1 [K20394]
* Ulk1 (119824755): serine/threonine-protein kinase ULK1 [K21357; EC 2.7.11.1]
